Regulon: OB06G16920 targets
Species: Oryza brachyantha
Database: PlantRegMap
Method: promoter scan with the factor's binding motif, no further support

Genes with the motif in their promoter (473):
EPlOBRG00000000041, EPlOBRG00000000130, EPlOBRG00000000255, EPlOBRG00000000264, EPlOBRG00000000520, EPlOBRG00000000561, EPlOBRG00000000586, EPlOBRG00000000746, EPlOBRG00000000766, EPlOBRG00000000779, EPlOBRG00000000802, EPlOBRG00000000820, EPlOBRG00000000910, EPlOBRG00000000931, EPlOBRG00000001018, EPlOBRG00000001045, EPlOBRG00000001046, EPlOBRG00000001067, EPlOBRG00000001088, EPlOBRG00000001098, EPlOBRG00000001145, EPlOBRG00000001221, EPlOBRG00000001355, EPlOBRG00000001432, EPlOBRG00000001463,
EPlOBRG00000001466, EPlOBRG00000001554, EPlOBRG00000001613, EPlOBRG00000001692, EPlOBRG00000001697, EPlOBRG00000001740, EPlOBRG00000001741, EPlOBRG00000001778, EPlOBRG00000001801, EPlOBRG00000001837, EPlOBRG00000001898, EPlOBRG00000001943, EPlOBRG00000002041, OB0037G10140, OB0047G10070, OB0054G10060, OB0057G10020, OB0071G10070, OB0110G10050, OB0150G10040, OB01G10670, OB01G12400, OB01G14080, OB01G14890, OB01G18610,
OB01G18760, OB01G19830, OB01G22860, OB01G24820, OB01G25760, OB01G25820, OB01G27100, OB01G27610, OB01G27890, OB01G28110, OB01G29290, OB01G30320, OB01G30440, OB01G31960, OB01G31970, OB01G33480, OB01G33880, OB01G35630, OB01G39720, OB01G43230, OB01G43590, OB01G43710, OB01G44080, OB01G46030, OB01G46770,
OB01G47070, OB01G47220, OB01G47350, OB01G49140, OB01G49410, OB01G49600, OB01G50330, OB01G50340, OB01G51110, OB01G51460, OB01G52050, OB01G52060, OB01G52340, OB01G52390, OB01G53530, OB01G53760, OB01G55000, OB0219G10020, OB0249G10010, OB02G12940, OB02G12970, OB02G13200, OB02G13620, OB02G15860, OB02G16030,
OB02G16170, OB02G16380, OB02G16390, OB02G16910, OB02G19190, OB02G19290, OB02G19590, OB02G20430, OB02G21090, OB02G21890, OB02G21970, OB02G22790, OB02G22840, OB02G22920, OB02G23810, OB02G24650, OB02G25210, OB02G26040, OB02G26050, OB02G27530, OB02G28110, OB02G28340, OB02G30290, OB02G30340, OB02G30350,
OB02G30360, OB02G31630, OB02G31890, OB02G32040, OB02G32180, OB02G33740, OB02G35170, OB02G36620, OB02G37130, OB02G38220, OB02G38320, OB02G38460, OB02G38470, OB02G38560, OB02G39200, OB02G41620, OB02G42420, OB02G42430, OB02G42720, OB02G43640, OB02G43790, OB0320G10010, OB03G11220, OB03G11270, OB03G11280,
OB03G11310, OB03G11740, OB03G15240, OB03G16630, OB03G16660, OB03G17190, OB03G18210, OB03G18410, OB03G18640, OB03G19940, OB03G20320, OB03G20520, OB03G21760, OB03G22660, OB03G26890, OB03G27160, OB03G27180, OB03G27520, OB03G28110, OB03G29710, OB03G30930, OB03G31010, OB03G31060, OB03G32220, OB03G32390,
OB03G33540, OB03G33670, OB03G34630, OB03G36750, OB03G37770, OB03G38230, OB03G39040, OB03G39740, OB03G41110, OB03G42550, OB03G44040, OB03G45370, OB03G45420, OB03G45840, OB03G46070, OB03G48880, OB04G10760, OB04G12350, OB04G13180, OB04G13400, OB04G13460, OB04G13960, OB04G14300, OB04G14600, OB04G14650,
OB04G14660, OB04G15620, OB04G16040, OB04G17380, OB04G17720, OB04G19060, OB04G19880, OB04G19890, OB04G21470, OB04G21480, OB04G21550, OB04G22260, OB04G22340, OB04G23210, OB04G23250, OB04G23450, OB04G24030, OB04G24630, OB04G25120, OB04G25400, OB04G25710, OB04G27860, OB04G28590, OB04G30590, OB04G30950,
OB04G30960, OB04G32230, OB04G33090, OB05G10590, OB05G10950, OB05G12260, OB05G13090, OB05G13530, OB05G13710, OB05G13880, OB05G14570, OB05G14630, OB05G14680, OB05G14920, OB05G15120, OB05G16480, OB05G16610, OB05G17190, OB05G17620, OB05G19260, OB05G19980, OB05G20120, OB05G20300, OB05G20960, OB05G21430,
OB05G22470, OB05G22670, OB05G23650, OB05G23660, OB05G23940, OB05G24510, OB05G25040, OB05G28120, OB05G28350, OB05G28580, OB05G28750, OB05G29140, OB05G29790, OB05G30150, OB05G30390, OB05G32900, OB05G33310, OB05G33940, OB05G34310, OB05G34380, OB05G34860, OB05G35060, OB05G35130, OB06G10660, OB06G11130,
OB06G13880, OB06G15160, OB06G16250, OB06G16260, OB06G17980, OB06G18490, OB06G18500, OB06G18580, OB06G20450, OB06G20930, OB06G22090, OB06G23480, OB06G24200, OB06G25690, OB06G26170, OB06G26200, OB06G27330, OB06G27360, OB06G28260, OB06G28360, OB06G28420, OB06G28540, OB06G30460, OB06G30930, OB06G31960,
OB06G32400, OB06G33260, OB06G33990, OB06G34340, OB06G34630, OB06G35100, OB07G10100, OB07G10820, OB07G12870, OB07G13030, OB07G13290, OB07G13370, OB07G14100, OB07G14800, OB07G15540, OB07G15740, OB07G15910, OB07G17100, OB07G17240, OB07G17730, OB07G18100, OB07G18240, OB07G18840, OB07G19660, OB07G20450,
OB07G20880, OB07G21020, OB07G21780, OB07G22280, OB07G22290, OB07G22310, OB07G22440, OB07G23700, OB07G23730, OB07G25080, OB07G26830, OB07G28270, OB07G28720, OB07G30520, OB07G32090, OB08G10050, OB08G10730, OB08G10990, OB08G12680, OB08G12860, OB08G13140, OB08G13250, OB08G13460, OB08G14270, OB08G15510,
OB08G16940, OB08G16980, OB08G19890, OB08G20780, OB08G20790, OB08G20810, OB08G22700, OB08G22890, OB08G23060, OB08G23850, OB08G24160, OB08G24680, OB08G25030, OB08G26070, OB08G26440, OB08G28400, OB08G28550, OB08G29170, OB08G30380, OB08G30420, OB08G30940, OB09G10390, OB09G10870, OB09G12020, OB09G12240,
OB09G12680, OB09G12740, OB09G13340, OB09G15180, OB09G15720, OB09G15730, OB09G15840, OB09G16080, OB09G16500, OB09G19300, OB09G20110, OB09G20700, OB09G21650, OB09G22270, OB09G22290, OB09G24320, OB09G24630, OB09G25050, OB09G25190, OB09G25230, OB09G27000, OB10G10080, OB10G10260, OB10G10270, OB10G10750,
OB10G11460, OB10G11640, OB10G12240, OB10G13870, OB10G14350, OB10G15120, OB10G15440, OB10G16280, OB10G16930, OB10G17070, OB10G18270, OB10G18500, OB10G18530, OB10G18560, OB10G18760, OB10G19070, OB10G19080, OB10G20370, OB10G20760, OB10G21200, OB10G21510, OB10G21610, OB10G22220, OB10G22670, OB10G22880,
OB10G23380, OB10G24310, OB10G24970, OB10G25820, OB10G26810, OB10G27120, OB11G10170, OB11G10300, OB11G11270, OB11G12070, OB11G13410, OB11G14170, OB11G14610, OB11G15260, OB11G16870, OB11G18150, OB11G18690, OB11G21200, OB11G21640, OB11G22260, OB11G23230, OB11G25740, OB11G27290, OB12G11450, OB12G11530,
OB12G11540, OB12G11550, OB12G11860, OB12G12250, OB12G12490, OB12G13090, OB12G14540, OB12G15560, OB12G16470, OB12G17280, OB12G19060, OB12G19680, OB12G20260, OB12G22250, OB12G22430, OB12G22730, OB12G23640, OB12G24160, OB12G24650, OB12G24950, OB12G26050, OB12G26140, TOP6A
